# Glycolysis / Gluconeogenesis - Cryptosporidium hominis
KEGG pathway cho00010
Organism: Cryptosporidium hominis (Eukaryotes > Protists > Alveolates > Apicomplexans)
Derived from the reference map by orthology, which does not show that the pathway is active here.
Class: Metabolism > Carbohydrate metabolism

Glycolysis is the process of converting glucose into pyruvate and generating small amounts of ATP (energy) and NADH (reducing power). It is a central pathway that produces important precursor metabolites: six-carbon compounds of glucose-6P and fructose-6P and three-carbon compounds of glycerone-P, glyceraldehyde-3P, glycerate-3P, phosphoenolpyruvate, and pyruvate. Acetyl-CoA, another important precursor metabolite, is produced by oxidative decarboxylation of pyruvate. When the enzyme genes of this pathway are examined in completely sequenced genomes, the reaction steps of three-carbon compounds from glycerone-P to pyruvate form a conserved core module, which is found in almost all organisms and which sometimes contains operon structures in bacterial genomes. Gluconeogenesis is a synthesis pathway of glucose from noncarbohydrate precursors. It is essentially a reversal of glycolysis with minor variations of alternative paths.

[Glycolysis (Embden-Meyerhof pathway), glucose => pyruvate (module M00001, complete in this genome)]
1. alpha-D-Glucose => alpha-D-Glucose 6-phosphate. ATP + alpha-D-Glucose <=> ADP + alpha-D-Glucose 6-phosphate (R01786, EC 2.7.1.1). Catalysed by hexokinase: Chro.60435.
2. alpha-D-Glucose 6-phosphate <=> D-Fructose 6-phosphate (R13199, EC 5.3.1.9). Catalysed by glucose-6-phosphate isomerase: Chro.20336.
3. D-Fructose 6-phosphate => D-Fructose 1,6-bisphosphate. ATP + D-Fructose 6-phosphate <=> ADP + D-Fructose 1,6-bisphosphate (R00756, EC 2.7.1.11). Catalysed by 6-phosphofructokinase: Chro.20231.
4. D-Fructose 1,6-bisphosphate <=> Glycerone phosphate + D-Glyceraldehyde 3-phosphate (R01068, EC 4.1.2.13). Catalysed by fructose-bisphosphate aldolase, class I: Chro.10335.
5. Glycerone phosphate <=> D-Glyceraldehyde 3-phosphate. D-Glyceraldehyde 3-phosphate <=> Glycerone phosphate (R01015, EC 5.3.1.1). Catalysed by triosephosphate isomerase (TIM): Chro.10337.
6. D-Glyceraldehyde 3-phosphate <=> 3-Phospho-D-glyceroyl phosphate. D-Glyceraldehyde 3-phosphate + Orthophosphate + NAD+ <=> 3-Phospho-D-glyceroyl phosphate + NADH + H+ (R01061, EC 1.2.1.12). Catalysed by glyceraldehyde 3-phosphate dehydrogenase (phosphorylating): Chro.60434.
7. 3-Phospho-D-glyceroyl phosphate <=> 3-Phospho-D-glycerate. ATP + 3-Phospho-D-glycerate <=> ADP + 3-Phospho-D-glyceroyl phosphate (R01512, EC 2.7.2.3). Catalysed by phosphoglycerate kinase: Chro.70113.
8. 3-Phospho-D-glycerate <=> 2-Phospho-D-glycerate. 2-Phospho-D-glycerate <=> 3-Phospho-D-glycerate (R01518, EC 5.4.2.11). Catalysed by 2,3-bisphosphoglycerate-dependent phosphoglycerate mutase: Chro.70471.
9. 2-Phospho-D-glycerate <=> Phosphoenolpyruvate. 2-Phospho-D-glycerate <=> Phosphoenolpyruvate + H2O (R00658, EC 4.2.1.11). Catalysed by enolase 1/2/3: Chro.50184.
10. Phosphoenolpyruvate => Pyruvate. ATP + Pyruvate <=> ADP + Phosphoenolpyruvate (R00200, EC 2.7.1.40). Catalysed by pyruvate kinase: Chro.10234.

[Further reactions]
  beta-D-Glucose => beta-D-Glucose 6-phosphate. ATP + beta-D-Glucose <=> ADP + beta-D-Glucose 6-phosphate (R01600, EC 2.7.1.1). Catalysed by hexokinase: Chro.60435.
  alpha-D-Glucose 6-phosphate <=> beta-D-Glucose 6-phosphate (R02739, EC 5.3.1.9). Catalysed by glucose-6-phosphate isomerase: Chro.20336.
  alpha-D-Glucose 6-phosphate <=> beta-D-Fructose 6-phosphate (R02740, EC 5.3.1.9). Catalysed by glucose-6-phosphate isomerase: Chro.20336.
  D-Fructose 6-phosphate <=> D-Fructose 1,6-bisphosphate. Diphosphate + D-Fructose 6-phosphate <=> Orthophosphate + D-Fructose 1,6-bisphosphate (R00764, EC 2.7.1.90). Catalysed by diphosphate-dependent phosphofructokinase: Chro.30172.
  Acetate => Acetyl-CoA. ATP + Acetate + CoA <=> AMP + Diphosphate + Acetyl-CoA (R00235, EC 6.2.1.1). Catalysed by acetyl-CoA synthetase: Chro.10418.
  Ethanol <=> Acetaldehyde. Ethanol + NAD+ <=> Acetaldehyde + NADH + H+ (R00754, EC 1.1.1.1). Catalysed by acetaldehyde dehydrogenase / alcohol dehydrogenase: Chro.80199.
  D-Glucose 1-phosphate <=> alpha-D-Glucose 6-phosphate (R00959, EC 5.4.2.2). Catalysed by phosphoglucomutase: Chro.20343.

[Compounds on the reference map, across all species]
Pyruvate; Acetyl-CoA; D-Glucose; Acetate; Oxaloacetate; Thiamin diphosphate; Phosphoenolpyruvate; Acetaldehyde; D-Fructose 6-phosphate; D-Glucose 1-phosphate; Glycerone phosphate; D-Glyceraldehyde 3-phosphate; (S)-Lactate; 3-Phospho-D-glycerate; beta-D-Glucose; 3-Phospho-D-glyceroyl phosphate; alpha-D-Glucose; D-Fructose 1,6-bisphosphate; Ethanol; 2-Phospho-D-glycerate; alpha-D-Glucose 6-phosphate; 2,3-Bisphospho-D-glycerate; beta-D-Glucose 6-phosphate; Salicin; 2-(alpha-Hydroxyethyl)thiamine diphosphate; Arbutin; Arbutin 6-phosphate; Salicin 6-phosphate; Enzyme N6-(lipoyl)lysine; Enzyme N6-(dihydrolipoyl)lysine; [Dihydrolipoyllysine-residue acetyltransferase] S-acetyldihydrolipoyllysine

[Modules complete in this genome]
  Glycolysis, core module involving three-carbon compounds (M00002)
  Glycolysis (Embden-Meyerhof pathway), glucose => pyruvate (M00001)

[Related pathways]
  Pentose phosphate pathway; Starch and sucrose metabolism; Pyruvate metabolism; Propanoate metabolism
